Gut microbiome atlas model msp_1026: Fatty acid elongation
Organism: unclassified Alistipes (metagenomic species pangenome msp_1026)
6 reactions.
The model file names no subsystems; reactions are grouped by the subsystem or pathway that their identifiers have in BiGG, VMH, KEGG or MetaCyc, so a group may be only a fragment of its pathway.

1. (S)-3-Hydroxydodecanoyl-CoA hydro-lyase, EC 4.2.1.17, 4.2.1.74
   (S)-3-Hydroxydodecanoyl-CoA ⇌ H2O + (2E)-Dodecenoyl-CoA  (cytosol)

2. (S)-3-Hydroxyhexadecanoyl-CoA hydro-lyase, EC 4.2.1.17, 4.2.1.74
   (S)-3-Hydroxyhexadecanoyl-CoA ⇌ H2O + (2E)-Hexadecenoyl-CoA  (cytosol)

3. (S)-3-Hydroxytetradecanoyl-CoA hydro-lyase, EC 4.2.1.17, 4.2.1.74
   (S)-3-Hydroxytetradecanoyl-CoA ⇌ H2O + (2E)-Tetradecenoyl-CoA  (cytosol)

4. (S)-Hydroxydecanoyl-CoA hydro-lyase, EC 4.2.1.17, 4.2.1.74
   (S)-Hydroxydecanoyl-CoA ⇌ H2O + (2E)-Decenoyl-CoA  (cytosol)

5. (S)-Hydroxyoctanoyl-CoA hydro-lyase, EC 4.2.1.17, 4.2.1.74
   (S)-Hydroxyoctanoyl-CoA ⇌ H2O + (2E)-Octenoyl-CoA  (cytosol)

6. (S)-Hydroxyhexanoyl-CoA hydro-lyase, EC 4.2.1.17, 4.2.1.74
   (S)-Hydroxyhexanoyl-CoA ⇌ H2O + (2E)-Hexenoyl-CoA  (cytosol)